Atrazine degradation - Mycolicibacterium duvalii
KEGG pathway mdu00791
Organism: Mycolicibacterium duvalii (Prokaryotes > Bacteria > Actinomycetota > Mycolicibacterium)
Derived from the reference map by orthology, which does not show that the pathway is active here.
Only part of this genome's gene assignments is listed here.
Class: Metabolism > Xenobiotics biodegradation and metabolism

## Reactions
* Urea => CO2. Urea + H2O <=> CO2 + 2 Ammonia (R00131, EC 3.5.1.5). Catalysed by urease subunit alpha: ureC (MDUV_12680); urease subunit beta: ureB (MDUV_12690); urease subunit gamma: ureA (MDUV_12700).
* Urea => HCO3-. Urea + 2 H2O <=> HCO3- + 2 Ammonia (R13420, EC 3.5.1.5). Catalysed by urease subunit alpha: ureC; urease subunit beta: ureB; urease subunit gamma: ureA.
